L-phenylalanine degradation in Pseudomonas saponiphila

Class: Amino-acid degradation. Proteins placed by automatic annotation (unreviewed entries).

Sub-pathway: acetoacetate and fumarate from L-phenylalanine
Step 4 of 6: homogentisate 1,2-dioxygenase (EC 1.13.11.5). Genes: hmgA (SAMN05216178_5749, A0A1H4X2B1)
  homogentisate + O2 = 4-maleylacetoacetate + H(+) [RHEA:15449]

Not placed at a step:
Other members. Genes: SAMN05216178_5750 (A0A1H4X564)
